A KEGG organism pathway
Organism: Bacillus cereus biovar anthracis CI (Prokaryotes > Bacteria > Bacilli > Bacillus)
Genes are placed on KEGG's reference pathway by orthology. The organism may not use every step.

Reactions
  Chloroacetic acid => Glycolate. Chloroacetic acid + H2O <=> Glycolate + Hydrochloric acid (R05287, EC 3.8.1.2). Catalysed by 2-haloacid dehalogenase: BACI_c32890, BACI_c54030.
  4-Chlorocatechol => 5-Chloro-2-hydroxymuconic semialdehyde. 4-Chlorocatechol + Oxygen <=> 5-Chloro-2-hydroxymuconic semialdehyde (R05406, EC 1.13.11.2). Catalysed by catechol 2,3-dioxygenase: BACI_c34760, BACI_c43460.

This pathway is Chlorocyclohexane and chlorobenzene degradation - Bacillus cereus biovar anthracis CI.
KEGG pathway bal00361
Class: Metabolism > Xenobiotics biodegradation and metabolism
